Glycogen metabolism in Machaerirhynchus nigripectus

Class: Glycan biosynthesis. Proteins placed by automatic annotation (unreviewed entries).

Other members. Genes: Phka1 (MACNIG_R14287, A0A7K6IK88), Phkb (MACNIG_R08048, A0A7K6IM85)
